Isoprenoid biosynthesis in Thiocystis violascens DSM 198

Genome GCF_000227745.2 (Gammaproteobacteria); 9 of 18 orthologous groups present.

- GpsA, Glycerol-3-phosphate dehydrogenase (COG0240; EC 1.1.1.94): THIVI_RS13565 (WP_014779142.1, 336 aa)
- Idi, Isopentenyldiphosphate isomerase (COG1443; EC 5.3.3.2): THIVI_RS03935 (WP_041446815.1, 284 aa), THIVI_RS09620 (WP_014778406.1, 190 aa)
- Dxr, 1-deoxy-D-xylulose 5-phosphate reductoisomerase (COG0743; EC 1.1.1.267): THIVI_RS13370 (WP_041447594.1, 395 aa)
- IspA, Geranylgeranyl pyrophosphate synthase (COG0142; EC 2.5.1.10): THIVI_RS09715 (WP_014778427.1, 289 aa), THIVI_RS12345 (WP_014778928.1, 322 aa), THIVI_RS19385 (WP_014780231.1, 297 aa)
- IspD, 2-C-methyl-D-erythritol 4-phosphate cytidylyltransferase (COG1211; EC 2.7.7.60): THIVI_RS19220 (WP_014780199.1, 240 aa)
- IspE, 4-diphosphocytidyl-2-C-methyl-D-erythritol 2-phosphate synthase (COG1947; EC 2.7.1.148): THIVI_RS20175 (WP_052315077.1, 296 aa)
- IspF, 2-C-methyl-D-erythritol 2,4-cyclodiphosphate synthase (COG0245; EC 4.6.1.12): THIVI_RS02435 (WP_014777062.1, 159 aa)
- IspG, 4-hydroxy-3-methylbut-2-enyl diphosphate synthase IspG/GcpE (COG0821; EC 1.17.7.1;EC 1.17.7.3): THIVI_RS03940 (WP_014777339.1, 415 aa)
- IspH, 4-Hydroxy-3-methylbut-2-enyl diphosphate reductase IspH (COG0761; EC 1.17.7.4): THIVI_RS21895 (WP_014780694.1, 317 aa)
Not found in this genome: GlpA (COG0578), DAK1 (COG2376), GldA (COG0371), PksG (COG3425), HMG1 (COG1257), ERG12 (COG1577), ERG8 (COG3890), MVD1 (COG3407), LldD (COG1304)
